Organism: Pantoea agglomerans. Proteins placed by automatic annotation (unreviewed entries).

Sub-pathway: biotin from 7,8-diaminononanoate
Step 1 of 2: dethiobiotin synthase (EC 6.3.3.3). Genes: bioD1_1 (NCTC9381_02661, A0A349IF12)
  (7R,8S)-7,8-diammoniononanoate + CO2 + ATP = (4R,5S)-dethiobiotin + ADP + phosphate + 3 H(+) [RHEA:15805]
Step 2 of 2: biotin synthase (EC 2.8.1.6). Genes: bioB (NCTC9381_03722, A0A379AIY7)
  (4R,5S)-dethiobiotin + (sulfur carrier)-SH + 2 reduced [2Fe-2S]-[ferredoxin] + 2 S-adenosyl-L-methionine = (sulfur carrier)-H + biotin + 2 5'-deoxyadenosine + 2 L-methionine + 2 oxidized [2Fe-2S]-[ferredoxin] [RHEA:22060]

Not placed at a step:
Member: enoyl-[acyl-carrier-protein] reductase (NADH) (EC 1.3.1.9). Genes: fabI (NCTC9381_02531, A0A379AFL7)
  a 2,3-saturated acyl-[ACP] + NAD(+) = a (2E)-enoyl-[ACP] + NADH + H(+) [RHEA:10240]
Other members. Genes: bioD1_2 (NCTC9381_03714, A0A379AIN0), bioD1_3 (NCTC9381_03715, A0A379AIP4), bioD1_4 (NCTC9381_03716, A0A379AIQ0)

Pathway: biotin biosynthesis (cofactor biosynthesis) in Pantoea agglomerans.
